(R,R)-butane-2,3-diol biosynthesis in Cryobacterium algoritolerans

Class: Polyol metabolism. Proteins placed by automatic annotation (unreviewed entries).

Sub-pathway: (R,R)-butane-2,3-diol from pyruvate
Step 2 of 3: acetolactate decarboxylase (EC 4.1.1.5). Genes: budA (E3O19_10515, A0A4R8WSY6)
  (2S)-2-acetolactate + H(+) = (R)-acetoin + CO2 [RHEA:21580]
